Organism: Xenorhabdus cabanillasii. Proteins placed by automatic annotation (unreviewed entries).

Member: UDP-N-acetylglucosamine diphosphorylase (EC 2.7.7.23); glucosamine-1-phosphate N-acetyltransferase (EC 2.3.1.157). Genes: glmU (BDD26_0021, A0A3D9U7Z0)
  N-acetyl-alpha-D-glucosamine 1-phosphate + UTP + H(+) = UDP-N-acetyl-alpha-D-glucosamine + diphosphate [RHEA:13509]
  alpha-D-glucosamine 1-phosphate + acetyl-CoA = N-acetyl-alpha-D-glucosamine 1-phosphate + CoA + H(+) [RHEA:13725]

Pathway: LPS lipid A biosynthesis (bacterial outer membrane biogenesis) in Xenorhabdus cabanillasii.
